S-adenosylmethioninamine biosynthesis in Astyanax mexicanus

Class: Amine and polyamine biosynthesis. Proteins placed by automatic annotation (unreviewed entries).

Sub-pathway: S-adenosylmethioninamine from S-adenosyl-L-methionine
Step 1 of 1: adenosylmethionine decarboxylase (EC 4.1.1.50). Genes: ENSAMXG00000029501.1 (A0A3B1JEH4)
  S-adenosyl-L-methionine + H(+) = S-adenosyl 3-(methylsulfanyl)propylamine + CO2 [RHEA:15981]
